L-alanine degradation via dehydrogenase pathway in Cohnella phaseoli

Class: Amino-acid degradation. Proteins placed by automatic annotation (unreviewed entries).

Sub-pathway: NH(3) and pyruvate from L-alanine
Step 1 of 1: alanine dehydrogenase (EC 1.4.1.1). Genes: DFP98_11974 (A0A3D9IUR8), DFP98_101450 (A0A3D9KRW9)
  L-alanine + NAD(+) + H2O = pyruvate + NH4(+) + NADH + H(+) [RHEA:18405]
